Organism: Streptomyces zagrosensis. Proteins placed by automatic annotation (unreviewed entries).

Member: N-acylneuraminate cytidylyltransferase (EC 2.7.7.43). Genes: FHS42_001877 (A0A7W9UXD1)
  an N-acylneuraminate + CTP = a CMP-N-acyl-beta-neuraminate + diphosphate [RHEA:11344]

Pathway: N-acetylneuraminate metabolism (amino-sugar metabolism) in Streptomyces zagrosensis.
